A KEGG organism pathway
Organism: Clavibacter californiensis (Prokaryotes > Bacteria > Actinomycetota > Clavibacter)
Genes are placed on KEGG's reference pathway by orthology. The organism may not use every step.
Only part of this genome's gene assignments is listed here.

## Reactions
* Acrylamide => Acrylic acid. Acrylic acid + Ammonia <=> Acrylamide + H2O (R05551, EC 3.5.1.4). Catalysed by amidase: FGD68_00510, FGD68_03430, FGD68_07745.
* 3-Vinylcatechol => 2-Hydroxy-6-oxoocta-2,4,7-trienoate. 3-Vinylcatechol + Oxygen <=> 2-Hydroxy-6-oxoocta-2,4,7-trienoate (R05404, EC 1.13.11.2). Catalysed by catechol 2,3-dioxygenase: FGD68_10960.
* 2-Phenylacetamide => Phenylacetic acid. 2-Phenylacetamide + H2O <=> Phenylacetic acid + Ammonia (R02540, EC 3.5.1.4). Catalysed by amidase: FGD68_00510, FGD68_03430, FGD68_07745.

Name of this pathway: Styrene degradation - Clavibacter californiensis
KEGG pathway ccaf00643
Class: Metabolism > Xenobiotics biodegradation and metabolism
